AGORA2 Enterococcus gallinarum ERR2221347: Glycolysis/gluconeogenesis
Organism: Enterococcus gallinarum ERR2221347
31 reactions and 48 genes.

- H2O + Salicin 6-phosphate => 2-(Hydroxymethyl)phenol + D-Glucose 6-phosphate in the cytosol. 6-phospho-beta-glucosidase (EC 3.2.1.86), encoded by ERR2221347.contigs.RAST.CDS.698 or ERR2221347.contigs.RAST.CDS.1255 or ERR2221347.contigs.RAST.CDS.957 or ERR2221347.contigs.RAST.CDS.174 or ERR2221347.contigs.RAST.CDS.2767 or ERR2221347.contigs.RAST.CDS.1900 or ERR2221347.contigs.RAST.CDS.332 or ERR2221347.contigs.RAST.CDS.1886 or ERR2221347.contigs.RAST.CDS.166 or ERR2221347.contigs.RAST.CDS.405 or ERR2221347.contigs.RAST.CDS.1388 or ERR2221347.contigs.RAST.CDS.3122 or ERR2221347.contigs.RAST.CDS.1254 or ERR2221347.contigs.RAST.CDS.2766 or ERR2221347.contigs.RAST.CDS.250 or ERR2221347.contigs.RAST.CDS.2768.
- D-Glucose 6-phosphate <=> beta-D-glucose 6-phosphate in the cytosol. alpha-D-Glucose 6-phosphate ketol-isomerase (EC 5.3.1.9), encoded by ERR2221347.contigs.RAST.CDS.2595.
- beta-D-glucose 6-phosphate <=> D-Fructose 6-phosphate in the cytosol. beta-D-Glucose 6-phosphate ketol-isomerase (EC 5.3.1.9), encoded by ERR2221347.contigs.RAST.CDS.2595.
- ATP + D-Fructose 6-phosphate => ADP + D-Fructose 1,6-bisphosphate + H+ in the cytosol. Phosphofructokinase (EC 2.7.1.11), encoded by ERR2221347.contigs.RAST.CDS.2667.
- D-Fructose 1,6-bisphosphate <=> Dihydroxyacetone phosphate + Glyceraldehyde 3-phosphate in the cytosol. Fructose-Bisphosphate Aldolase (EC 4.1.2.13), encoded by ERR2221347.contigs.RAST.CDS.1909 or ERR2221347.contigs.RAST.CDS.472.
- Dihydroxyacetone phosphate <=> Glyceraldehyde 3-phosphate in the cytosol. Triose-Phosphate Isomerase (EC 5.3.1.1), encoded by ERR2221347.contigs.RAST.CDS.1910 or ERR2221347.contigs.RAST.CDS.2409.
- Glyceraldehyde 3-phosphate + NAD+ + phosphate <=> 3-Phospho-D-glyceroyl phosphate + H+ + NADH in the cytosol. Glyceraldehyde-3-Phosphate Dehydrogenase (EC 1.2.1.12, 1.2.1.59), encoded by ERR2221347.contigs.RAST.CDS.2407 or ERR2221347.contigs.RAST.CDS.1642.
- 3-Phospho-D-glycerate + ATP <=> 3-Phospho-D-glyceroyl phosphate + ADP in the cytosol. Phosphoglycerate Kinase (EC 2.7.2.3), encoded by ERR2221347.contigs.RAST.CDS.2408.
- D-Fructose 1,6-bisphosphate + H2O => D-Fructose 6-phosphate + phosphate in the cytosol. Fructose-Bisphosphatase (EC 3.1.3.11), encoded by ERR2221347.contigs.RAST.CDS.350.
- D-Glucose 6-phosphate <=> D-Fructose 6-phosphate in the cytosol. Glucose-6-Phosphate Isomerase (EC 5.3.1.9), encoded by ERR2221347.contigs.RAST.CDS.2595.
- beta D-Glucose 1-phosphate <=> beta-D-glucose 6-phosphate in the cytosol. phosphoglucomutase (EC 5.4.2.2), encoded by ERR2221347.contigs.RAST.CDS.322.
- D-Glucose 1-phosphate <=> D-Glucose 6-phosphate in the cytosol. Phosphoglucomutase (EC 5.4.2.2, 5.4.2.5, 5.4.2.8), encoded by ERR2221347.contigs.RAST.CDS.2761.
- H2O + Salicin 6-phosphate => 2-(Hydroxymethyl)phenol + beta-D-glucose 6-phosphate in the cytosol. Salicin 6 phosphate glucohydrolase (EC 3.2.1.86), encoded by ERR2221347.contigs.RAST.CDS.2766 or ERR2221347.contigs.RAST.CDS.1254 or ERR2221347.contigs.RAST.CDS.250 or ERR2221347.contigs.RAST.CDS.2768 or ERR2221347.contigs.RAST.CDS.3122 or ERR2221347.contigs.RAST.CDS.1886 or ERR2221347.contigs.RAST.CDS.332 or ERR2221347.contigs.RAST.CDS.1388 or ERR2221347.contigs.RAST.CDS.405 or ERR2221347.contigs.RAST.CDS.166 or ERR2221347.contigs.RAST.CDS.2767 or ERR2221347.contigs.RAST.CDS.1900 or ERR2221347.contigs.RAST.CDS.957 or ERR2221347.contigs.RAST.CDS.174 or ERR2221347.contigs.RAST.CDS.1255 or ERR2221347.contigs.RAST.CDS.698.
- Arbutin 6-phosphate + H2O => D-Glucose 6-phosphate + Hydroquinone in the cytosol. Arbutin 6-phosphate glucohydrolase (EC 3.2.1.86), encoded by ERR2221347.contigs.RAST.CDS.250 or ERR2221347.contigs.RAST.CDS.2768 or ERR2221347.contigs.RAST.CDS.1254 or ERR2221347.contigs.RAST.CDS.2766 or ERR2221347.contigs.RAST.CDS.405 or ERR2221347.contigs.RAST.CDS.166 or ERR2221347.contigs.RAST.CDS.1388 or ERR2221347.contigs.RAST.CDS.332 or ERR2221347.contigs.RAST.CDS.1886 or ERR2221347.contigs.RAST.CDS.3122 or ERR2221347.contigs.RAST.CDS.957 or ERR2221347.contigs.RAST.CDS.174 or ERR2221347.contigs.RAST.CDS.1900 or ERR2221347.contigs.RAST.CDS.2767 or ERR2221347.contigs.RAST.CDS.698 or ERR2221347.contigs.RAST.CDS.1255.
- Arbutin 6-phosphate + H2O => beta-D-glucose 6-phosphate + Hydroquinone in the cytosol. Arbutin 6-phosphate glucohydrolase (EC 3.2.1.86), encoded by ERR2221347.contigs.RAST.CDS.1900 or ERR2221347.contigs.RAST.CDS.2767 or ERR2221347.contigs.RAST.CDS.957 or ERR2221347.contigs.RAST.CDS.174 or ERR2221347.contigs.RAST.CDS.1255 or ERR2221347.contigs.RAST.CDS.698 or ERR2221347.contigs.RAST.CDS.250 or ERR2221347.contigs.RAST.CDS.2768 or ERR2221347.contigs.RAST.CDS.1254 or ERR2221347.contigs.RAST.CDS.2766 or ERR2221347.contigs.RAST.CDS.3122 or ERR2221347.contigs.RAST.CDS.405 or ERR2221347.contigs.RAST.CDS.166 or ERR2221347.contigs.RAST.CDS.1388 or ERR2221347.contigs.RAST.CDS.332 or ERR2221347.contigs.RAST.CDS.1886.
- Acetate + ATP + CoA => Acetyl-CoA + AMP + Diphosphate in the cytosol. Acetyl Coenzyme A Synthetase (EC 6.2.1.1), no gene assigned.
- S-Acetyldihydrolipoamide + CoA <=> Acetyl-CoA + dihydrolipoamide in the cytosol. pyruvate dehydrogenase (dihydrolipoamide) reversible (EC 2.3.1.12), encoded by ERR2221347.contigs.RAST.CDS.1171.
- dihydrolipoamide + NAD+ => H+ + lipoamide + NADH in the cytosol. pyruvate dehydrogenase (dihydrolipoamide dehydrogenase) (EC 1.8.1.4), encoded by ERR2221347.contigs.RAST.CDS.1170.
- Ethanol + NAD+ <=> Acetaldehyde + H+ + NADH in the cytosol. alcohol dehydrogenase (ethanol) (EC 1.1.1.1, 1.1.1.71), encoded by ERR2221347.contigs.RAST.CDS.2332 or ERR2221347.contigs.RAST.CDS.182 or ERR2221347.contigs.RAST.CDS.2181.
- 6-Phospho-beta-D-glucosyl-(1,4)-D-glucose + H2O => D-Glucose 6-phosphate + D-glucose in the cytosol. 6-phospho-beta-glucosidase (EC 3.2.1.86), encoded by ERR2221347.contigs.RAST.CDS.1886 or ERR2221347.contigs.RAST.CDS.332 or ERR2221347.contigs.RAST.CDS.1388 or ERR2221347.contigs.RAST.CDS.405 or ERR2221347.contigs.RAST.CDS.166 or ERR2221347.contigs.RAST.CDS.3122 or ERR2221347.contigs.RAST.CDS.2766 or ERR2221347.contigs.RAST.CDS.1254 or ERR2221347.contigs.RAST.CDS.250 or ERR2221347.contigs.RAST.CDS.2768 or ERR2221347.contigs.RAST.CDS.698 or ERR2221347.contigs.RAST.CDS.1255 or ERR2221347.contigs.RAST.CDS.957 or ERR2221347.contigs.RAST.CDS.174 or ERR2221347.contigs.RAST.CDS.2767 or ERR2221347.contigs.RAST.CDS.1900.
- beta D-glucose <=> D-glucose in the cytosol. aldose 1-epimerase (glucose), reversible (EC 5.1.3.3), encoded by ERR2221347.contigs.RAST.CDS.2512.
- ATP + D-glucose => ADP + D-Glucose 6-phosphate + H+ in the cytosol. Hexokinase (D-Glucose:ATP) (EC 2.7.1.1, 2.7.1.2), encoded by ERR2221347.contigs.RAST.CDS.1486.
- D-Glycerate 2-phosphate <=> H2O + Phosphoenolpyruvate in the cytosol. Enolase (EC 4.2.1.11), encoded by ERR2221347.contigs.RAST.CDS.2410.
- ADP + H+ + Phosphoenolpyruvate => ATP + Pyruvate in the cytosol. Pyruvate Kinase (EC 2.7.1.40), encoded by ERR2221347.contigs.RAST.CDS.2668.
- L-lactate + NAD+ <=> H+ + NADH + Pyruvate in the cytosol. L-Lactate Dehydrogenase (EC 1.1.1.27), encoded by ERR2221347.contigs.RAST.CDS.419 or ERR2221347.contigs.RAST.CDS.192 or ERR2221347.contigs.RAST.CDS.2962 or ERR2221347.contigs.RAST.CDS.2963.
- ATP + phosphate + Pyruvate => AMP + H+ + Phosphoenolpyruvate + Diphosphate in the cytosol. Pyruvate,phosphate dikinase. (EC 2.7.9.1), encoded by ERR2221347.contigs.RAST.CDS.353.
- ATP + D-Fructose 1-phosphate => ADP + D-Fructose 1,6-bisphosphate + H+ in the cytosol. fructose-1-phosphate kinase (EC 2.7.1.56), encoded by (ERR2221347.contigs.RAST.CDS.3117 or ERR2221347.contigs.RAST.CDS.1831) and ERR2221347.contigs.RAST.CDS.3117.
- ATP + D-Glucose 1-phosphate + H+ => ADP alpha-D-glucoside(2-) + Diphosphate in the cytosol. glucose-1-phosphate adenylyltransferase (EC 2.7.7.27), encoded by ERR2221347.contigs.RAST.CDS.1365 and ERR2221347.contigs.RAST.CDS.1364.
- ATP + beta D-glucose => ADP + beta-D-glucose 6-phosphate + H+ in the cytosol. ATPD-glucose 6-phosphotransferase (EC 2.7.1.1), encoded by ERR2221347.contigs.RAST.CDS.1486.
- ATP + D-Tagatose 6-phosphate => ADP + H+ + D-Tagatose 1,6-biphosphate in the cytosol. Phosphofructokinase (EC 2.7.1.11), encoded by (ERR2221347.contigs.RAST.CDS.3117 and (ERR2221347.contigs.RAST.CDS.3117 or ERR2221347.contigs.RAST.CDS.1831)) or ERR2221347.contigs.RAST.CDS.2667.
- D-Glycerate 2-phosphate <=> 3-Phospho-D-glycerate in the cytosol. Phosphoglycerate Mutase (EC 5.4.2.1, 5.4.2.11, 5.4.2.12), encoded by ERR2221347.contigs.RAST.CDS.1127 or ERR2221347.contigs.RAST.CDS.1947.